D-serine metabolism

Organism: Zea mays CML333
Source: MaizeGDB_E2P2_CML333 E2P2 pathway table (computationally predicted pathway/genome database)

Identifier: PWY-6196
Synonyms: serine racemization; D serine biosynthesis
Pathway class: D-Amino Acid Degradation; Other Amino Acid Biosynthesis
Sub-pathways: D-serine degradation
Linked pathways: L-serine -> L-serine biosynthesis I
Evidence in the reference record: experimental
References: PMID 19249065

Summary (from the reference record of this pathway):
D-Amino acids are synthesized by amino acid racemases that catalyze the racemization of L- and D-amino acids, and a number of the enzymes such as alanine, aspartate, glutamate, serine, and phenylalanine racemase have been isolated and their genes cloned from microorganisms. Serine racemase is a unique enzyme discovered in eukaryotes, which requires pyridoxal 5-phosphate (PLP) as a coenzyme [PMID 19249065]. In plants, a number of D-amino acids such as D-alanine, D-aspartate, and D-glutamate were detected in pea seedlings barley grain, blossoms of hops and tobacco leaves.

Reaction steps:
1. L-serine <=> D-serine (EC 5.1.1.10, 5.1.1.18; 5.1.1.18-RXN)
   enzyme: amino-acid racemase, encoded by Zm00026ab074210
[D-serine degradation]
2. D-serine => 2-aminoprop-2-enoate + H2O (RXN-15581)
   no enzyme is linked to this step in the database
3. 2-aminoprop-2-enoate => 2-iminopropanoate (RXN-15124; spontaneous)
4. 2-iminopropanoate + H2O => pyruvate + ammonium (EC 3.5.99.10; RXN-15127; spontaneous)
   enzyme: 2-iminobutanoate/2-iminopropanoate deaminase, encoded by Zm00026ab326540

Genes (2): Zm00026ab074210, Zm00026ab326540
